Organism: Linum usitatissimum
Source: PlantRegMap

Targets with a motif in a conserved element (50):
Lus10000316.g Lus10000823.g Lus10000922.g Lus10001021.g Lus10002899.g Lus10004243.g Lus10004808.g Lus10005037.g Lus10005601.g Lus10006282.g Lus10007362.g Lus10009655.g Lus10009757.g Lus10011426.g Lus10011530.g Lus10011986.g Lus10012285.g Lus10015475.g Lus10015992.g Lus10018503.g Lus10019292.g Lus10019398.g Lus10019946.g Lus10020781.g Lus10020997.g
Lus10021221.g Lus10021827.g Lus10022037.g Lus10022679.g Lus10023184.g Lus10024180.g Lus10027807.g Lus10028811.g Lus10029273.g Lus10030160.g Lus10030650.g Lus10030836.g Lus10031540.g Lus10031905.g Lus10033413.g Lus10033672.g Lus10034168.g Lus10037155.g Lus10038108.g Lus10039568.g Lus10039715.g Lus10041836.g Lus10042153.g Lus10043255.g Lus10043416.g

Regulon: Lus10018220.g targets
